EMBL GEMs Clostridium uliginosum DSM 12992, a genome-scale metabolic model of Clostridium uliginosum DSM 12992: subsystems with one or two reactions
The model file names no subsystems; reactions are grouped by the subsystem or pathway that their identifiers have in BiGG, VMH, KEGG or MetaCyc, so a group may be only a fragment of its pathway.

PHAs Metabolism
1. 3 Hydroxyacyl ACPCoA Transacylase
   (R)-3-Hydroxytetradecanoyl-[acyl-carrier protein] + CoA <=> Acyl carrier protein + (R)-3-hydroxytetradecanoyl-coa  (cytosol)
2. 3R  3 Hydroxyacyl CoANADP oxidoreductase, EC 1.1.1.36
   3-Oxotetradecanoyl-CoA + H+ + NADPH <=> NADP+ + (R)-3-hydroxytetradecanoyl-coa  (cytosol)

Benzoate degradation
1. 3-oxoadipyl-CoA thiolase, EC 2.3.1.174
   CoA + 3-Oxoadipyl-CoA => Acetyl-CoA + Succinyl-CoA  (cytosol)
   Genes: WP_090088498.1

Vitamins & Cofactor Biosynthesis
1. [acyl-carrier-protein] phosphodiesterase, EC 3.1.4.14
   Acyl carrier protein + H2O => Apoprotein + H+ + Pantetheine 4'-phosphate  (cytosol)
   Genes: WP_090087476.1

Pyruvate Met
1. Acylphosphatase (2), EC 3.6.1.7
   Acetyl phosphate + H2O => Acetate + H+ + Phosphate  (cytosol)
   Genes: WP_090092304.1

Thiamine metabolism
1. 4 amino 5 hydroxymethyl 2 methylpyrimidine synthetase
   5-amino-1-(5-phospho-D-ribosyl)imidazole + 2 H+ => 4-Amino-5-hydroxymethyl-2-methylpyrimidine + Glycolaldehyde + Phosphate  (cytosol)
   Genes: WP_090089572.1

IMP Biosynthesis
1. Phosphoribosylaminoimidazole carboxylase, EC 4.1.1.21
   5-amino-1-(5-phospho-D-ribosyl)imidazole + CO2 <=> 5-amino-1-(5-phospho-D-ribosyl)imidazole-4-carboxylate + H+  (cytosol)
   Genes: WP_090091281.1

Ubiquinone Biosynthesis
1. S-adenosylmethione:2-demthylmenaquinone methyltransferase (menaquinone 8)
   2-Demethylmenaquinone 8 + S-Adenosyl-L-methionine + H+ => S-Adenosyl-L-homocysteine + Menaquinol 8  (cytosol)
   Genes: WP_090093234.1

Phenylalanine, tyrosine and tryptophan biosynthesis
1. Anthranilate synthase 2, EC 4.1.3.27
   Chorismate + Ammonium => Anthranilate + H+ + H2O + Pyruvate  (cytosol)
   Genes: WP_090087850.1 and WP_090087852.1

ATP-driven transport
1. L-arginine transport via ABC system, EC 3.6.3.21
   ATP [cytosol] + H2O [cytosol] + L-Arginine [extracellular space] => ADP [cytosol] + L-Arginine [cytosol] + H+ [cytosol] + Phosphate [cytosol]
   Genes: WP_090088079.1 and WP_090092191.1 and WP_090092195.1
2. L-threonine transport via ABC system
   ATP [cytosol] + H2O [cytosol] + L-Threonine [extracellular space] => ADP [cytosol] + H+ [cytosol] + Phosphate [cytosol] + L-Threonine [cytosol]
   Genes: WP_090091242.1 and WP_090091244.1 and WP_090091246.1 and WP_090091248.1 and WP_090091301.1

Alanine, aspartate and glutamate metabolism
1. Aspartate 4-decarboxylase, EC 4.1.1.12
   L-Aspartate + H+ => L-Alanine + CO2  (cytosol)
   Genes: WP_090094294.1

Aromatic Compound degradation
1. Benzoate CoA ligase, EC 6.2.1.25
   ATP + CoA + 4 H+ + Benzoate => AMP + Diphosphate + Benzoyl-CoA  (cytosol)
2. Benzoylsuccinyl-CoA thiolase
   CoA + 4 H+ + O-Succinylbenzoyl-CoA <=> Succinyl-CoA + Benzoyl-CoA  (cytosol)

Cellulose Metabolism
1. Cellobiose phosphorylase, EC 2.4.1.20
   Phosphate + Cellobiose <=> D-Glucose 1-phosphate + D-Glucose  (cytosol)
   Genes: WP_090090475.1

cyanophycin metabolism
1. Cyanophycinase
   2 H2O + Cyanophycin (multi-Larginyl-poli [L--aspartic acid]) polimer (n+2) => L-Arginine + L-Aspartate + Cyanophycin (multi-Larginyl-poli [L--aspartic acid]) polimer (n)  (cytosol)
   Genes: WP_090088535.1
2. Cyanophycin sinthetase
   L-Arginine + L-Aspartate + 2 ATP + Cyanophycin (multi-Larginyl-poli [L--aspartic acid]) polimer (n) => 2 ADP + 2 H+ + 2 Phosphate + Cyanophycin (multi-Larginyl-poli [L--aspartic acid]) polimer (n+2)  (cytosol)
   Genes: WP_090088533.1

Glycerolipid metabolism
1. Dihydroxyacetone kinase, EC 2.7.1.29
   ATP + Dihydroxyacetone => ADP + Dihydroxyacetone phosphate + H+  (cytosol)
   Genes: WP_090088684.1 or WP_090089920.1

Folate biosynthesis
1. Dihydroneopterin aldolase
   Dihydroneopterin => Glycolaldehyde + 2 Amino 4 hydroxy 6 hydroxymethyl 7 8 dihydropteridine  (cytosol)
   Genes: WP_090090911.1
2. Dihydropteroate synthase
   4-Aminobenzoate + 2 Amino 4 hydroxy 6 hydroxymethyl 7 8 dihydropteridine => Dihydropteroate + H2O  (cytosol)
   Genes: WP_090090909.1

Phenylacetyl-CoA pathway
1. 1,2-Dihydroxy-1,2-dihydrophenylacetyl-CoA Hydratase/Isomerase/Ketothiolase complex
   CoA + 2 H2O + 1,2-Dihydroxy-1,2-dihydrophenylacetyl-CoA => (3S)-3-Hydroxyadipyl-CoA + Acetyl-CoA + H+ + H2  (cytosol)

Riboflavin metabolism
1. GTP cyclohydrolase II
   GTP + 3 H2O => Formate + 2 H+ + Diphosphate + 2 5 Diamino 6 hydroxy 4 5 phosphoribosylamino pyrimidine  (cytosol)
   Genes: WP_090088607.1 or WP_090090432.1
2. Diaminohydroxyphosphoribosylaminopyrimidine deaminase
   H+ + H2O + 2 5 Diamino 6 hydroxy 4 5 phosphoribosylamino pyrimidine => 5-Amino-6-(5'-phosphoribosylamino)uracil + Ammonium  (cytosol)
   Genes: WP_090090426.1

Pyrimidine catabolism
1. Dihydrouracil dehydrogenase (NADP), EC 1.3.1.2
   5,6-dihydrouracil + NADP+ <=> H+ + NADPH + Uracil  (cytosol)
   Genes: WP_090093560.1

Fatty Acid Metabolism
1. Fatty acid oxidation (octadecanoate)
   ATP + 9 CoA + 8 FAD + 8 H2O + 8 NAD+ + Octadecanoate (n-C18:0) => 9 Acetyl-CoA + AMP + 8 FADH2 + 8 H+ + 8 NADH + Diphosphate  (cytosol)

Phosphate and sulfur
1. FMN dependent monooxygenase  taurine
   O2 + Taurine + Flavin mononucleotide reduced => FMN + H+ + H2O + Sulfite + Aminoacetaldehyde  (cytosol)

Membrane bioenergetics
1. FMN reductase  NADPH dependent
   FMN + H+ + NADPH => NADP+ + Flavin mononucleotide reduced  (cytosol)
   Genes: WP_090088648.1

Galactose metabolism
1. Beta-glucuronidase (tryptophanyl)
   H2O + Tryptophanyl-beta-D-glucuronide => D-Glucuronate + H+ + L-Tryptophan  (cytosol)
2. Glucuronosyltransferase (tryptophanyl)
   L-Tryptophan + UDP-D-glucuronate <=> UDP + Tryptophanyl-beta-D-glucuronide  (cytosol)

Glutamate metabolism
1. Glutamine synthetase, EC 6.3.1.2
   ATP + L-Glutamate + Ammonium => ADP + L-Glutamine + H+ + Phosphate  (cytosol)
   Genes: WP_090089985.1 or WP_090094099.1
2. Glutamate dehydrogenase (NADP), EC 1.4.1.4
   L-Glutamate + H2O + NADP+ <=> 2-Oxoglutarate + H+ + NADPH + Ammonium  (cytosol)
   Genes: WP_090094003.1

Glyoxylate Metabolism
1. Glycerate kinase, EC 2.7.1.31
   ATP + (R)-Glycerate => 3-Phospho-D-glycerate + ADP + H+  (cytosol)
   Genes: WP_090088102.1

Glyoxylate and dicarboxylate metabolism
1. Glycolate oxidase, EC 1.1.3.15
   Glycolate + O2 => Glyoxylate + Hydrogen peroxide  (cytosol)
   Genes: WP_090088841.1 or WP_090089073.1
2. Serine-glyoxilate aminotransferase, EC 2.6.1.45
   Glyoxylate + L-Serine <=> Glycine + Hydroxypyruvate  (cytosol)

Purine metabolism
1. Gnnuc, EC 3.2.2.8
   Guanosine + H2O => Guanine + D-Ribose  (cytosol)
   Genes: WP_090093445.1
2. Nucleoside diphosphate kinase  ATPIDP, EC 2.7.4.6
   ATP + IDP => ADP + ITP  (cytosol)
   Genes: WP_090092307.1

Nitrite metabolism
1. Hydroxylamine reductase, EC 1.7.99.1
   2 H+ + NADH + Hydroxylamine => H2O + NAD+ + Ammonium  (cytosol)
   Genes: WP_090088309.1 or WP_090094038.1

1 2 Propanediol Catabolism
1. Methylmalonate-semialdehyde dehydrogenase (propanol), EC 1.2.1.87
   CoA + NAD+ + Propanal <=> H+ + NADH + Propanoyl-CoA  (cytosol)
   Genes: WP_090087774.1

Mannitol Metabolism
1. Mannitol dehydrogenase (fructose), EC 1.1.1.67
   NAD+ + D-Mannitol => D-Fructose + H+ + NADH  (cytosol)
   Genes: WP_090091160.1
2. Mannitol dehydrogenase, EC 1.1.1.255
   NAD+ + D-Mannitol <=> H+ + D-Mannose + NADH  (cytosol)
   Genes: WP_090091160.1

Nicotinate and nicotinamide metabolism
1. NAPRTase, EC 2.4.2.11
   H+ + Nicotinate + 5-Phospho-alpha-D-ribose 1-diphosphate => Nicotinate D-ribonucleotide + Diphosphate  (cytosol)
   Genes: WP_090090645.1

Biomass and maintenance functions
1. Nucleoside-triphosphatase (ATP), EC 3.6.4.9
   ATP + H2O => ADP + H+ + Phosphate  (cytosol)
   Genes: WP_090089616.1 or WP_090089798.1 or WP_090090223.1
2. ATP maintenance requirement, EC 3.6.1.15, 3.6.1.3, 3.6.1.5
   ATP + H2O => ADP + H+ + Phosphate  (cytosol)
   Genes: none (spontaneous)

Nitrate Reduction Pathway
1. Nitrite Reductase (hydroxylamine forming)
   5 H+ + Nitrite + 2 Ferredoxin (reduced form 4:2) => H2O + 2 Ferredoxin (oxidized form 4:2) + Hydroxylamine  (cytosol)
   Genes: WP_090088311.1 and WP_090088313.1 and WP_090088315.1

Sulfur metabolism
1. PAPSSH, EC 3.6.2.2
   H2O + 3'-Phosphoadenylyl sulfate => 2 H+ + Adenosine 3',5'-bisphosphate + Sulfate  (cytosol)

TCA cycle
1. Pyruvate carboxylase, EC 6.4.1.1
   ATP + Bicarbonate + Pyruvate => ADP + H+ + Oxaloacetate + Phosphate  (cytosol)
   Genes: WP_090093760.1

Phenylalanine metabolism
1. Phenylacetyl-CoA oxygenase/reductase
   H2 + O2 + Phenylacetyl-CoA => 1,2-Dihydroxy-1,2-dihydrophenylacetyl-CoA  (cytosol)

Redox Metabolism
1. Peroxidase (multiple substrates), EC 1.11.1.7
   Hydrogen peroxide + Methanol => Formaldehyde + 2 H2O  (cytosol)
   Genes: WP_090088041.1

Starch metabolism
1. Pullulane hydrolysis by alpha-1,6 pullulanase and ?
   399 H2O + Pullulan (n=1200 repeat units, alpha-1,4 and alph-1,6 bounds) => 400 Maltotriose  (extracellular space)
   Genes: WP_090094178.1

Raffinose Metabolism
1. Raffinose hydrolyzing enzyme, EC 3.2.1.26
   H2O + Raffinose => D-Fructose + Melibiose  (cytosol)
   Genes: WP_090091018.1

Secondary transporters
1. D sorbitol transport in via proton symport
   H+ [extracellular space] + D-Sorbitol [extracellular space] => H+ [cytosol] + D-Sorbitol [cytosol]

Glycogen and sucrose metabolism
1. Sucrose phosphate synthase, EC 2.4.1.14
   D-Fructose 6-phosphate + UDPglucose => H+ + Sucrose 6-phosphate + UDP  (cytosol)
   Genes: WP_090088549.1

FUM transport
1. Succinate:fumarate antiporter
   Succinate [cytosol] + Fumarate [extracellular space] <=> Fumarate [cytosol] + Succinate [extracellular space]
   Genes: WP_090094262.1

SUC transport
1. Sucrose transport in via ABC transport
   ATP [cytosol] + H2O [cytosol] + Sucrose [extracellular space] => ADP [cytosol] + H+ [cytosol] + Phosphate [cytosol] + Sucrose [cytosol]

Lipopolysaccharide biosynthesis
1. DTDP-4-dehydrorhamnose reductase, EC 1.1.1.133
   DTDP-L-rhamnose + NADP+ <=> DTDP-4-dehydro-6-deoxy-L-mannose + H+ + NADPH  (cytosol)

Glycine, serine, alanine, and threonine metabolism
1. L-allo-Threonine Aldolase, EC 4.1.2.5
   L-Allo-threonine => Acetaldehyde + Glycine  (cytosol)

Nucleotide interconversion
1. TMDSf, EC 2.1.1.45
   DUMP + Reduced FMN + 5,10-Methylenetetrahydrofolate => DTMP + FMN + 5,6,7,8-Tetrahydrofolate  (cytosol)

Tryptophan metabolism
1. Tryptophan transaminase, EC 2.6.1.27
   2-Oxoglutarate + L-Tryptophan <=> L-Glutamate + Indolepyruvate  (cytosol)
   Genes: WP_090092375.1 or WP_090092841.1 or WP_090094183.1

Aminosugar metabolism
1. UDP-N-acetyl-D-glucosamine 2-epimerase (Hydrolysis), EC 5.1.3.7
   H2O + UDP-N-acetyl-D-glucosamine => N-Acetyl-D-mannosamine + H+ + UDP  (cytosol)
   Genes: WP_090088499.1 or WP_090091028.1 or WP_090093523.1

Nucleotides and nucleic acids
1. Uricase, EC 1.7.3.3
   2 H2O + O2 + Urate => Allantoin + CO2 + Hydrogen peroxide  (cytosol)